Peptidoglycan recycling in Sphingomonas desiccabilis

Class: Cell wall biogenesis. Proteins placed by automatic annotation (unreviewed entries).

Member: anhydro-N-acetylmuramic acid kinase (EC 2.7.1.170). Genes: anmK (EO081_08430, A0A4Q2IP30)
  1,6-anhydro-N-acetyl-beta-muramate + ATP + H2O = N-acetyl-D-muramate 6-phosphate + ADP + H(+) [RHEA:24952]
